Photobacterium_phosphoreum_MAG_02_testmultiplegenomes (TheMEMOLab/SalmonMicrobialGenomeAtlas_SMGA): genome-scale metabolic model of Photobacterium phosphoreum
File Photobacterium_phosphoreum_MAG_02_testmultiplegenomes.mat in the GitHub repository TheMEMOLab/SalmonMicrobialGenomeAtlas_SMGA.

The model has 1390 reactions, 1207 metabolites and 1054 genes. Metabolites by compartment: cytosol 1082, extracellular space 125.
The model file names no subsystems; reactions are grouped by the subsystem or pathway that their identifiers have in BiGG, VMH, KEGG or MetaCyc, so a group may be only a fragment of its pathway.

Subsystems (reactions, genes):
- Reactions with no subsystem: 325, 265
- Transport: 151, 229
- Exchange/demand reaction: 120, 0
- Purine metabolism: 81, 70
- Pyrimidine metabolism: 65, 44
- Fatty acid biosynthesis: 35, 21
- Glycine, serine and threonine metabolism: 26, 37
- Arginine and proline metabolism: 24, 30
- Porphyrin and chlorophyll metabolism: 24, 19
- Alanine, aspartate and glutamate metabolism: 21, 34
- Lipopolysaccharide biosynthesis: 20, 19
- Glycolysis / Gluconeogenesis: 19, 38
- Phenylalanine, tyrosine and tryptophan biosynthesis: 19, 17
- Nicotinate and nicotinamide metabolism: 17, 27
- Cysteine and methionine metabolism: 17, 13
- Ubiquinone and other terpenoid-quinone biosynthesis: 17, 17
- Folate biosynthesis: 14, 14
- Pentose phosphate pathway: 14, 15
- Fatty acid elongation: 14, 6
- Amino sugar and nucleotide sugar metabolism: 13, 16
- Pantothenate and CoA biosynthesis: 13, 9
- Vitamin B6 metabolism: 12, 9
- Pyruvate metabolism: 12, 18
- Fatty Acid Degradation: 12, 9
- Lysine biosynthesis: 12, 9
- Histidine metabolism: 12, 11
- Citrate cycle (TCA cycle): 11, 11
- Valine, leucine and isoleucine biosynthesis: 11, 13
- Terpenoid backbone biosynthesis: 11, 9
- Glyoxylate and dicarboxylate metabolism: 10, 15
- Thiamine metabolism: 10, 9
- Riboflavin metabolism: 9, 11
- Propanoate metabolism: 9, 13
- One carbon pool by folate: 9, 7
- Exchange and demand reactions: 8, 0
- Galactose metabolism: 8, 13
- Fructose and mannose metabolism: 8, 8
- Valine, leucine and isoleucine degradation: 8, 7
- biotin biosynthesis I: 8, 12
- Glutathione metabolism: 7, 12
- Methane metabolism: 7, 16
- Biotin metabolism: 7, 8
- Peptidoglycan biosynthesis: 7, 5
- Nitrogen metabolism: 6, 10
- molybdenum cofactor biosynthesis: 6, 8
- superpathway of chorismate metabolism: 5, 4
- Lysine degradation: 5, 4
- Glycerophospholipid metabolism: 5, 6
- Streptomycin biosynthesis: 5, 2
- Pentose and glucuronate interconversions: 4, 5
- Glycerolipid metabolism: 4, 11
- Phenylalanine metabolism: 3, 11
- D-Glutamine and D-glutamate metabolism: 3, 3
- Sulfur metabolism: 3, 7
- Carbon fixation in photosynthetic organisms: 3, 5
- Taurine and hypotaurine metabolism: 2, 3
- D-Alanine metabolism: 2, 2
- Carbon fixation pathways in prokaryotes: 2, 5
- beta-Alanine metabolism: 2, 3
- Inositol phosphate metabolism: 2, 1
- Butanoate metabolism: 2, 4
- Benzoate degradation: 2, 2
- adenosylcobalamin biosynthesis II (aerobic): 2, 3
- long-chain fatty acid activation: 2, 3
- Lipoic acid metabolism: 2, 1
- glycerol-3-phosphate to cytochrome bo oxidase electron transfer: 2, 4
- Lipid A-core biosynthesis (E. coli K-12): 2, 1
- aerobic respiration I (cytochrome c): 2, 14
- thiazole biosynthesis II (aerobic bacteria): 2, 2
- bis(guanylyl molybdenum cofactor) biosynthesis: 2, 1
- (aminomethyl)phosphonate degradation: 1, 3
- Starch and sucrose metabolism: 1, 1
- iron reduction and absorption: 1, 0
- pyruvate fermentation to acetate and lactate I: 1, 4
- pyruvate fermentation to ethanol II: 1, 1
- superoxide radicals degradation: 1, 3
- pentose phosphate pathway (oxidative branch) I: 1, 1
- glycerol degradation V: 1, 1
- superpathway of (Kdo)2-lipid A biosynthesis: 1, 2
- sedoheptulose bisphosphate bypass: 1, 1
- L-lysine biosynthesis I: 1, 1
- phenylmercury acetate degradation: 1, 1
- Aminobenzoate degradation: 1, 2
- Biosynthesis of siderophore group nonribosomal peptides: 1, 2
- Selenocompound metabolism: 1, 1
- Cyanoamino acid metabolism: 1, 1
- 2-deoxy-D-glucose 6-phosphate degradation: 1, 1
- Tryptophan metabolism: 1, 0
- Tyrosine metabolism: 1, 1
- rubber biosynthesis: 1, 1
- superpathway of purine nucleotides de novo biosynthesis II: 1, 1
- formaldehyde oxidation II (glutathione-dependent): 1, 4
- ophiobolin F biosynthesis: 1, 1
- 1,3-propanediol biosynthesis (engineered): 1, 1
- glycerol degradation I: 1, 2
- S-adenosyl-L-methionine cycle I: 1, 1
- 9-decynoate biosynthesis: 1, 5
- enterobacterial common antigen biosynthesis: 1, 1
- ATP biosynthesis: 1, 18
- superpathway of histidine, purine, and pyrimidine biosynthesis: 1, 1
- sporopollenin precursors biosynthesis: 1, 1
- Biosynthesis of unsaturated fatty acids: 1, 1
- mixed acid fermentation: 1, 4
- superpathway of methylglyoxal degradation: 1, 2
- spermine and spermidine degradation I: 1, 1
- bis(tungstenpterin) cofactor biosynthesis: 1, 3
- superpathway of phospholipid biosynthesis I (bacteria): 1, 1
- heterolactic fermentation: 1, 1
- S-methyl-5'-thioadenosine degradation III: 1, 2
- base-degraded thiamine salvage: 1, 1
- thiamine diphosphate biosynthesis I (E. coli): 1, 2
- lipoate biosynthesis and incorporation III (Bacillus): 1, 1
- L-lysine degradation VII: 1, 0
- guanylyl molybdenum cofactor biosynthesis: 1, 1
- cytidylyl molybdenum cofactor biosynthesis: 1, 1
- biotin biosynthesis II: 1, 1
- pyoverdine I biosynthesis: 1, 1
- thiazole biosynthesis I (facultative anaerobic bacteria): 1, 1
- methylerythritol phosphate pathway I: 1, 1
- methanogenesis from H2 and CO2: 1, 2
- prenylated FMNH2 biosynthesis: 1, 1

Biomass reaction GramNegativeBiomass auto biomass: 40.1102 ATP + 35.5403 H2O + 0.00280616 Thiamine diphosphate + 0.00280616 Riboflavin + 0.00280616 Nicotinamide adenine dinucleotide + 0.00280616 Fe2+ + 0.00280616 Iron (Fe3+) + 0.00280616 Nicotinamide adenine dinucleotide phosphate + 0.219088 L-Glutamate + 0.219088 L-Glutamine + 0.00280616 Reduced glutathione + 0.00280616 Coenzyme A + 0.0908319 UTP + 0.00280616 FMN + 0.00280616 Flavin adenine dinucleotide oxidized + 0.00280616 Pyridoxal 5'-phosphate + 0.127801 L-Methionine + 0.00280616 S-Adenosyl-L-methionine + 0.179456 L-Serine + 0.427934 L-Alanine + 0.00280616 Protoheme + 0.135407 GTP + 0.200831 L-Aspartate + 0.50987 Glycine + 0.00280616 UDP-N-acetyl-D-glucosamine + 0.285438 L-Lysine + 0.200831 L-Asparagine + 0.0841036 CTP + 0.00280616 Sulfate + 0.246697 L-Arginine + 0.0472019 L-Tryptophan + 0.154519 L-Phenylalanine + 0.120677 L-Tyrosine + 0.211073 L-Threonine + 0.0761465 L-Cysteine + 0.00280616 5,6,7,8-Tetrahydrofolate + 0.00280616 10-Formyltetrahydrofolate + 0.00280616 5-Methyltetrahydrofolate + 0.00280616 Biotin + 0.375389 L-Leucine + 0.0194192 DATP + 0.00280616 Putrescine + 0.0792636 L-Histidine + 0.352233 L-Valine + 0.184355 L-Proline + 0.00280616 Adenosylcobalamin + 0.0126257 DGTP + 0.00280616 Spermidine + 0.0194192 DTTP + 0.241799 L-Isoleucine + 0.0126257 DCTP + 0.00280616 Siroheme + 0.0250106 Undecaprenyl diphosphate + 0.00280616 Manganese + 0.00280616 Zinc + 0.00280616 Potassium + 0.00280616 ACP + 0.00280616 Calcium + 0.00280616 Copper + 0.00280616 Magnesium + 0.0311453 Phosphatidylethanolamine (dioctadecanoyl, n-C18:0) + 0.0311453 Phosphatidylglycerol (dioctadecanoyl, n-C18:0) + 0.00280616 Chloride + 0.00280616 Co2+ + 0.00280616 Ubiquinone-8 + 0.00280616 Menaquinone 8 + 0.00280616 2-Demethylmenaquinone 8 + 0.0250106 Core oligosaccharide lipid A + 0.0250106 PGP + 0.0311453 Cardiolipin (tetraoctadecanoyl, n-C18:0) + proteinsynth + dnarep + rnatrans => 40 H+ + 40 ADP + 39.9972 Phosphate + Biomass: total + 0.484608 Diphosphate + 0.00280616 5,6-Dimethylbenzimidazole + 0.00280616 Cobinamide + 0.00280616 Apoprotein + 0.0250106 PGPm1